MapMan bin: Phytohormone action > signalling peptides > NCRP (non-cysteine-rich-peptide) category > CIF-peptide activity
Species: Medicago truncatula
Database: MapMan bin assignment (PLAZA 5.0)
Identifier: 11.10.1.4
Parent bin: Phytohormone action > signalling peptides > NCRP (non-cysteine-rich-peptide) category
Child terms with annotated genes: Phytohormone action > signalling peptides > NCRP (non-cysteine-rich-peptide) category > CIF-peptide activity > TWS-precursor polypeptide (TWS1) (2); Phytohormone action > signalling peptides > NCRP (non-cysteine-rich-peptide) category > CIF-peptide activity > CIF-precursor polypeptide (1); Phytohormone action > signalling peptides > NCRP (non-cysteine-rich-peptide) category > CIF-peptide activity > CIF/TWS1-peptide receptor (GSO) (2)

Phytohormone action > signalling peptides > NCRP (non-cysteine-rich-peptide) category > CIF-peptide activity > TWS-precursor polypeptide (TWS1) (2):
Medtr1g418505 Medtr1g018470

Phytohormone action > signalling peptides > NCRP (non-cysteine-rich-peptide) category > CIF-peptide activity > CIF-precursor polypeptide (1):
Medtr8g037800

Phytohormone action > signalling peptides > NCRP (non-cysteine-rich-peptide) category > CIF-peptide activity > CIF/TWS1-peptide receptor (GSO) (2):
Medtr4g105520 Medtr4g094790
